Mouse-GEM: Fatty acid biosynthesis (unsaturated)
Organism: Mus musculus
32 reactions and 15 genes.

reaction | equation | compartment | EC | gene rule | PMID
MAR02305: very-long-chain 3-oxoacyl-CoA synthase (malonyl-CoA) | H+ + malonyl-CoA + oleoyl-CoA -> 3-oxo-11-cis-eicosenoyl-CoA + CO2 + CoA | cytosol | 2.3.1.199 | Elovl5 or Elovl1 or Elovl4 or Elovl3 or Elovl7 or Elovl6 or Elovl2 | 10970790
MAR02307: hydroxysteroid 17-beta dehydrogenase (3-oxo-11-cis-eicosenoyl-CoA) | 3-oxo-11-cis-eicosenoyl-CoA + H+ + NADPH -> 3(S)-hydroxy-11-cis-eicosenoyl-CoA + NADP+ | cytosol | 1.1.1.330 | Hsd17b12 | 10970790
MAR02309: very-long-chain (3R)-3-hydroxyacyl-CoA dehydratase | 3(S)-hydroxy-11-cis-eicosenoyl-CoA -> H2O + trans,cis-2,11-eicosadienoyl-CoA | cytosol | 4.2.1.134 | Hacd3 or Higd2a or Hacd1 or Hacd4 or Hacd2 | 10970790
MAR02311: very-long-chain enoyl-CoA reductase (trans,cis-2,11-eicosadienoyl-CoA) | H+ + NADPH + trans,cis-2,11-eicosadienoyl-CoA -> (11Z)-eicosenoyl-CoA + NADP+ | cytosol | 1.3.1.93 | Tecr or Tecrl | 10970790
MAR02315: very-long-chain 3-oxoacyl-CoA synthase ((11Z)-eicosenoyl-CoA) | (11Z)-eicosenoyl-CoA + H+ + malonyl-CoA -> 3-oxo-13cis-docosenoyl-CoA + CO2 + CoA | cytosol | 2.3.1.199 | Elovl5 or Elovl1 or Elovl4 or Elovl3 or Elovl7 or Elovl6 or Elovl2 | 10970790
MAR02317: hydroxysteroid 17-beta dehydrogenase (3-oxo-13cis-docosenoyl-CoA) | 3-oxo-13cis-docosenoyl-CoA + H+ + NADPH -> 3(S)-hydroxy-13-cis-docosenoyl-CoA + NADP+ | cytosol | 1.1.1.330 | Hsd17b12 | 10970790
MAR02319: very-long-chain (3R)-3-hydroxyacyl-CoA dehydratase | 3(S)-hydroxy-13-cis-docosenoyl-CoA -> H2O + trans,cis-2,13-docosadienoyl-CoA | cytosol | 4.2.1.134 | Hacd3 or Higd2a or Hacd1 or Hacd4 or Hacd2 | 10970790
MAR02321: very-long-chain enoyl-CoA reductase (trans,cis-2,13-docosadienoyl-CoA) | H+ + NADPH + trans,cis-2,13-docosadienoyl-CoA -> (13Z)-docosenoyl-CoA + NADP+ | cytosol | 1.3.1.93 | Tecr or Tecrl | 10970790
MAR02324: very-long-chain 3-oxoacyl-CoA synthase ((13Z)-docosenoyl-CoA) | (13Z)-docosenoyl-CoA + H+ + malonyl-CoA -> 3-oxo-cis-15-tetracosaenoyl-CoA + CO2 + CoA | cytosol | 2.3.1.199 | Elovl5 or Elovl1 or Elovl4 or Elovl3 or Elovl7 or Elovl6 or Elovl2 | 10970790
MAR02326: hydroxysteroid 17-beta dehydrogenase (3-oxo-cis-15-tetracosaenoyl-CoA) | 3-oxo-cis-15-tetracosaenoyl-CoA + H+ + NADPH -> 3(S)-hydroxy-cis-15-tetracosaenoyl-CoA + NADP+ | cytosol | 1.1.1.330 | Hsd17b12 | 10970790
MAR02328: very-long-chain (3R)-3-hydroxyacyl-CoA dehydratase (3(S)-hydroxy-cis-15...) | 3(S)-hydroxy-cis-15-tetracosaenoyl-CoA -> H2O + trans,cis-2,15-tetracosadienoyl-CoA | cytosol | 4.2.1.134 | Hacd3 or Higd2a or Hacd1 or Hacd4 or Hacd2 | 10970790
MAR02330: very-long-chain enoyl-CoA reductase (trans,cis-2,15-tetracosadienoyl-CoA) | H+ + NADPH + trans,cis-2,15-tetracosadienoyl-CoA -> (15Z)-tetracosenoyl-CoA + NADP+ | cytosol | 1.3.1.93 | Tecr or Tecrl | 10970790
MAR02332: very-long-chain 3-oxoacyl-CoA synthase ((15Z)-tetracosenoyl-CoA) | (15Z)-tetracosenoyl-CoA + H+ + malonyl-CoA -> 3-oxo-hexacosenoyl-CoA + CO2 + CoA | cytosol | 2.3.1.199 | Elovl5 or Elovl1 or Elovl4 or Elovl3 or Elovl7 or Elovl6 or Elovl2 | 10970790
MAR02334: hydroxysteroid 17-beta dehydrogenase (3-oxo-hexacosenoyl-CoA) | 3-oxo-hexacosenoyl-CoA + H+ + NADPH -> 3(S)-hydroxy-hexacosenoyl-CoA + NADP+ | cytosol | 1.1.1.330 | Hsd17b12 | 10970790
MAR02336: very-long-chain (3R)-3-hydroxyacyl-CoA dehydratase | 3(S)-hydroxy-hexacosenoyl-CoA -> H2O + trans,cis-2,17-hexacosadienoyl-CoA | cytosol | 4.2.1.134 | Hacd3 or Higd2a or Hacd1 or Hacd4 or Hacd2 | 10970790
MAR02338: very-long-chain enoyl-CoA reductase (trans,cis-2,17-hexacosadienoyl-CoA) | H+ + NADPH + trans,cis-2,17-hexacosadienoyl-CoA -> hexacosenoyl-CoA + NADP+ | cytosol | 1.3.1.93 | Tecr or Tecrl | 10970790
MAR02342: very-long-chain 3-oxoacyl-CoA synthase (cis-vaccenoyl-CoA) | cis-vaccenoyl-CoA + H+ + malonyl-CoA -> 3-oxo-13-cis-eicosenoyl-CoA + CO2 + CoA | cytosol | 2.3.1.199 | Elovl5 or Elovl1 or Elovl4 or Elovl3 or Elovl7 or Elovl6 or Elovl2 | 10970790
MAR02343: hydroxysteroid 17-beta dehydrogenase (3-oxo-13-cis-eicosenoyl-CoA) | 3-oxo-13-cis-eicosenoyl-CoA + H+ + NADPH -> 3(S)-hydroxy-13-cis-eicosenoyl-CoA + NADP+ | cytosol | 1.1.1.330 | Hsd17b12 | 10970790
MAR02344: very-long-chain (3R)-3-hydroxyacyl-CoA dehydratase | 3(S)-hydroxy-13-cis-eicosenoyl-CoA -> H2O + trans,cis-2,13-eicosadienoyl-CoA | cytosol | 4.2.1.134 | Hacd3 or Higd2a or Hacd1 or Hacd4 or Hacd2 | 10970790
MAR02345: very-long-chain enoyl-CoA reductase (trans,cis-2,13-eicosadienoyl-CoA) | H+ + NADPH + trans,cis-2,13-eicosadienoyl-CoA -> (13Z)-eicosenoyl-CoA + NADP+ | cytosol | 1.3.1.93 | Tecr or Tecrl | 10970790
MAR02347: very-long-chain 3-oxoacyl-CoA synthase ((7Z)-octadecenoyl-CoA) | (7Z)-octadecenoyl-CoA + H+ + malonyl-CoA -> 3-oxo-9-cis-eicosenoyl-CoA + CO2 + CoA | cytosol | 2.3.1.199 | Elovl5 or Elovl1 or Elovl4 or Elovl3 or Elovl7 or Elovl6 or Elovl2 | 10970790
MAR02348: hydroxysteroid 17-beta dehydrogenase (3-oxo-9-cis-eicosenoyl-CoA) | 3-oxo-9-cis-eicosenoyl-CoA + H+ + NADPH -> 3(S)-hydroxy-9-cis-eicosenoyl-CoA + NADP+ | cytosol | 1.1.1.330 | Hsd17b12 | 10970790
MAR02349: very-long-chain (3R)-3-hydroxyacyl-CoA dehydratase | 3(S)-hydroxy-9-cis-eicosenoyl-CoA -> H2O + trans,cis-2,9-eicosadienoyl-CoA | cytosol | 4.2.1.134 | Hacd3 or Higd2a or Hacd1 or Hacd4 or Hacd2 | 10970790
MAR02350: very-long-chain enoyl-CoA reductase (trans,cis-2,9-eicosadienoyl-CoA) | H+ + NADPH + trans,cis-2,9-eicosadienoyl-CoA -> 9-eicosenoyl-CoA + NADP+ | cytosol | 1.3.1.93 | Tecr or Tecrl | 10970790
MAR02353: very-long-chain 3-oxoacyl-CoA synthase (9-eicosenoyl-CoA) | 9-eicosenoyl-CoA + H+ + malonyl-CoA -> 3-oxo-11cis-docosenoyl-CoA + CO2 + CoA | cytosol | 2.3.1.199 | Elovl5 or Elovl1 or Elovl4 or Elovl3 or Elovl7 or Elovl6 or Elovl2 | 10970790
MAR02354: hydroxysteroid 17-beta dehydrogenase (3-oxo-11cis-docosenoyl-CoA) | 3-oxo-11cis-docosenoyl-CoA + H+ + NADPH -> 3(S)-hydroxy-11-cis-docosenoyl-CoA + NADP+ | cytosol | 1.1.1.330 | Hsd17b12 | 10970790
MAR02355: very-long-chain (3R)-3-hydroxyacyl-CoA dehydratase | 3(S)-hydroxy-11-cis-docosenoyl-CoA -> H2O + trans,cis-2,11-docosadienoyl-CoA | cytosol | 4.2.1.134 | Hacd3 or Higd2a or Hacd1 or Hacd4 or Hacd2 | 10970790
MAR02356: very-long-chain enoyl-CoA reductase (trans,cis-2,11-docosadienoyl-CoA) | H+ + NADPH + trans,cis-2,11-docosadienoyl-CoA -> (11Z)-docosenoyl-CoA + NADP+ | cytosol | 1.3.1.93 | Tecr or Tecrl | 10970790
MAR02361: very-long-chain 3-oxoacyl-CoA synthase ((6Z,9Z)-octadecadienoyl-CoA) | (6Z,9Z)-octadecadienoyl-CoA + H+ + malonyl-CoA -> 3-oxo-eicosadienoyl-CoA + CO2 + CoA | cytosol | 2.3.1.199 | Elovl5 or Elovl1 or Elovl4 or Elovl3 or Elovl7 or Elovl6 or Elovl2 | 10970790
MAR02362: hydroxysteroid 17-beta dehydrogenase (3-oxo-eicosadienoyl-CoA) | 3-oxo-eicosadienoyl-CoA + H+ + NADPH -> 3(S)-hydroxy-3-oxo-eicosadienoyl-CoA + NADP+ | cytosol | 1.1.1.330 | Hsd17b12 | 10970790
MAR02363: very-long-chain (3R)-3-hydroxyacyl-CoA dehydratase | 3(S)-hydroxy-3-oxo-eicosadienoyl-CoA -> H2O + trans,cis-2,8,11-eicosatrienoyl-CoA | cytosol | 4.2.1.134 | Hacd3 or Higd2a or Hacd1 or Hacd4 or Hacd2 | 10970790
MAR02364: very-long-chain enoyl-CoA reductase (trans,cis-2,8,11-eicosatrienoyl-CoA) | H+ + NADPH + trans,cis-2,8,11-eicosatrienoyl-CoA -> (8Z,11Z)-eicosadienoyl-CoA + NADP+ | cytosol | 1.3.1.93 | Tecr or Tecrl | 10970790